Enzyme: Eef1a1l1
Organism: Rattus norvegicus (translated from human by orthology)
Modification: phosphorylation

Substrates and sites (the sources may list a subunit or partner of the modifying enzyme):
1. Akt1: Thr450 [HPRD, PhosphoSite, SIGNOR, phosphoELM; PMID 18566586]; Ser473 [REACH, SIGNOR, Sparser; PMID 15718470, 19844585, 21157483, 21592956, 22272775, 31931659, 33633735]
2. D4ADU2: Ser26 [PhosphoSite, REACH, SIGNOR, Sparser; PMID 33401748, 28648777]
3. Prkce: Thr710 [PhosphoSite, SIGNOR; PMID 21806543]
4. Sgk1: Ser421 [REACH, SIGNOR, Sparser; PMID 20832730, 21204013, 18925875]